MapMan bin: Vesicle trafficking > endocytic trafficking > ESCRT-mediated sorting > ESCRT-III complex > associated component FREE1
Species: Actinidia chinensis
Database: MapMan bin assignment (PLAZA 5.0)
Identifier: 22.4.1.3.7
Parent bin: Vesicle trafficking > endocytic trafficking > ESCRT-mediated sorting > ESCRT-III complex

Genes assigned to this bin (3):
- Actinidia15442
- Actinidia27236
- Actinidia28720
